Adenosylcobalamin biosynthesis in Rubritalea profundi

Class: Cofactor biosynthesis. Proteins placed by automatic annotation (unreviewed entries).

Sub-pathway: adenosylcobalamin from cob(II)yrinate a,c-diamide
Step 2 of 7: corrinoid adenosyltransferase (EC 2.5.1.17). Genes: BSZ32_14775 (A0A2S7U3N9)
  2 cob(II)alamin + reduced [electron-transfer flavoprotein] + 2 ATP = 2 adenosylcob(III)alamin + 2 triphosphate + oxidized [electron-transfer flavoprotein] + 3 H(+) [RHEA:28671]
  2 cob(II)yrinate a,c diamide + reduced [electron-transfer flavoprotein] + 2 ATP = 2 adenosylcob(III)yrinate a,c-diamide + 2 triphosphate + oxidized [electron-transfer flavoprotein] + 3 H(+) [RHEA:11528]
